Galactose metabolism - Pantoea alhagi
KEGG pathway palh00052
Organism: Pantoea alhagi (Prokaryotes > Bacteria > Enterobacteria > Pantoea)
Genes are placed on KEGG's reference pathway by orthology. The organism may not use every step.
Class: Metabolism > Carbohydrate metabolism

Galactose degradation, Leloir pathway, galactose => alpha-D-glucose-1P (module M00632, complete in this genome)
(1) D-Galactose <=> alpha-D-Galactose (R10619, EC 5.1.3.3). Catalysed by aldose 1-epimerase: galM (B1H58_00935).
(2) alpha-D-Galactose => alpha-D-Galactose 1-phosphate. ATP + alpha-D-Galactose <=> ADP + alpha-D-Galactose 1-phosphate (R01092, EC 2.7.1.6). Catalysed by galactokinase: B1H58_00930.
(3) alpha-D-Galactose 1-phosphate + UDP-glucose <=> UDP-alpha-D-galactose + D-Glucose 1-phosphate. UDP-glucose + alpha-D-Galactose 1-phosphate <=> D-Glucose 1-phosphate + UDP-alpha-D-galactose (R00955, EC 2.7.7.12). Catalysed by UDPglucose--hexose-1-phosphate uridylyltransferase: B1H58_00925.
(4) UDP-alpha-D-galactose <=> UDP-glucose. UDP-glucose <=> UDP-alpha-D-galactose (R00291, EC 5.1.3.2). Catalysed by UDP-glucose 4-epimerase: B1H58_14545.

Further reactions
UDP-alpha-D-galactose <=> UDP-alpha-D-galactofuranose (R00505, EC 5.4.99.9). Catalysed by UDP-galactopyranose mutase: B1H58_02230.
D-Tagatose 6-phosphate <=> D-Tagatose 1,6-bisphosphate. D-Tagatose 6-phosphate + ATP <=> D-Tagatose 1,6-bisphosphate + ADP (R03236, EC 2.7.1.11). Catalysed by 6-phosphofructokinase 1: B1H58_08200.
D-Tagatose 6-phosphate <=> D-Tagatose 1,6-bisphosphate. CTP + D-Tagatose 6-phosphate <=> CDP + D-Tagatose 1,6-bisphosphate (R03237, EC 2.7.1.11). Catalysed by 6-phosphofructokinase 1: B1H58_08200.
D-Tagatose 6-phosphate <=> D-Tagatose 1,6-bisphosphate. UTP + D-Tagatose 6-phosphate <=> UDP + D-Tagatose 1,6-bisphosphate (R03238, EC 2.7.1.11). Catalysed by 6-phosphofructokinase 1: B1H58_08200.
D-Tagatose 6-phosphate <=> D-Tagatose 1,6-bisphosphate. ITP + D-Tagatose 6-phosphate <=> IDP + D-Tagatose 1,6-bisphosphate (R03239, EC 2.7.1.11). Catalysed by 6-phosphofructokinase 1: B1H58_08200.
Lactose => alpha-D-Glucose + D-Galactose. Lactose + H2O <=> alpha-D-Glucose + D-Galactose (R01678, EC 3.2.1.23). Catalysed by beta-galactosidase: lacZ (B1H58_07150).
alpha-D-Glucose <=> alpha-D-Glucose 6-phosphate. ATP + alpha-D-Glucose <=> ADP + alpha-D-Glucose 6-phosphate (R01786, EC 2.7.1.2). Catalysed by glucokinase: B1H58_13170.
Galactan => D-Galactose. Galactan + H2O <=> D-Galactose + Galactan (R01105, EC 3.2.1.23). Catalysed by beta-galactosidase: lacZ.
Sucrose => D-Glucose + D-Fructose. Sucrose + H2O <=> D-Fructose + D-Glucose (R00801, EC 3.2.1.20, 3.2.1.26). Catalysed by alpha-glucosidase: B1H58_12575; beta-fructofuranosidase: B1H58_09390.
Raffinose => Melibiose. Raffinose + H2O <=> Melibiose + D-Fructose (R02410, EC 3.2.1.26). Catalysed by beta-fructofuranosidase: B1H58_09390.
Stachyose => D-Gal alpha 1->6D-Gal alpha 1->6D-Glucose. Stachyose + H2O <=> D-Gal alpha 1->6D-Gal alpha 1->6D-Glucose + D-Fructose (R03635, EC 3.2.1.26). Catalysed by beta-fructofuranosidase: B1H58_09390.
D-Glucose 1-phosphate <=> UDP-glucose. UTP + D-Glucose 1-phosphate <=> Diphosphate + UDP-glucose (R00289, EC 2.7.7.9). Catalysed by UTP--glucose-1-phosphate uridylyltransferase: B1H58_16720, B1H58_14540.

Modules complete in this genome
Galactose degradation, Leloir pathway, galactose => alpha-D-glucose-1P (M00632)
UDP-Gal biosynthesis, Gal => UDP-Gal (M00554)
UDP-Galf biosynthesis, UDP-Glc => UDP-Galf (M01004)
